Organism: Lactonifactor longoviformis DSM 17459. Proteins placed by automatic annotation (unreviewed entries).

Sub-pathway: L-tryptophan from chorismate
Step 1 of 5: anthranilate synthase (EC 4.1.3.27). Genes: trpE (SAMN02745158_01678, A0A1M4WQU8)
  chorismate + L-glutamine = anthranilate + pyruvate + L-glutamate + H(+) [RHEA:21732]
Step 2 of 5: anthranilate phosphoribosyltransferase (EC 2.4.2.18). Genes: trpD (SAMN02745158_01680, A0A1M4WR51)
  N-(5-phospho-beta-D-ribosyl)anthranilate + diphosphate = 5-phospho-alpha-D-ribose 1-diphosphate + anthranilate [RHEA:11768]
Step 3 of 5: phosphoribosylanthranilate isomerase (EC 5.3.1.24). Genes: trpF (SAMN02745158_01682, A0A1M4WRC9)
  N-(5-phospho-beta-D-ribosyl)anthranilate = 1-(2-carboxyphenylamino)-1-deoxy-D-ribulose 5-phosphate [RHEA:21540]
Step 4 of 5: indole-3-glycerol-phosphate synthase (EC 4.1.1.48). Genes: trpC (SAMN02745158_01681, A0A1M4WR74)
  1-(2-carboxyphenylamino)-1-deoxy-D-ribulose 5-phosphate + H(+) = (1S,2R)-1-C-(indol-3-yl)glycerol 3-phosphate + CO2 + H2O [RHEA:23476]
Step 5 of 5: tryptophan synthase (EC 4.2.1.20). Genes: trpB (SAMN02745158_01683, A0A1M4WRE6), trpA (SAMN02745158_01684, A0A1M4WRW9), SAMN02745158_03909 (A0A1M5C0M7), trpB (SAMN02745158_04227, A0A1M5CNK6)
  (1S,2R)-1-C-(indol-3-yl)glycerol 3-phosphate + L-serine = D-glyceraldehyde 3-phosphate + L-tryptophan + H2O [RHEA:10532]

Pathway: L-tryptophan biosynthesis (amino-acid biosynthesis) in Lactonifactor longoviformis DSM 17459.
